Organism: Digitaria exilis
Source: MapMan bin assignment (PLAZA 5.0)

Genes assigned to this bin (2):
- Dexi9A01G0029790
- Dexi9B01G0028670

MapMan bin: Cellular respiration > oxidative phosphorylation > cytochrome c > CCM cytochrome c maturation system (system I) > heme chaperone (CcmE)
Identifier: 2.4.4.2.2
Parent bin: Cellular respiration > oxidative phosphorylation > cytochrome c > CCM cytochrome c maturation system (system I)
